Organism: Yersinia canariae. Proteins placed by automatic annotation (unreviewed entries).

Sub-pathway: formate from pyruvate
Step 1 of 1: formate C-acetyltransferase (EC 2.3.1.54). Genes: pflB (F0T03_08485, A0A857EYY2)
  formate + acetyl-CoA = pyruvate + CoA [RHEA:11844]

Pathway: pyruvate fermentation (fermentation) in Yersinia canariae.
